Carotenoid biosynthesis in Candidatus Pelagibacter ubique HTCC1062
Subsystem of KBase model GCF_000012345.1, a genome-scale metabolic model of Candidatus Pelagibacter ubique HTCC1062. It holds 3 reactions and 1 gene.
The model file names no subsystems; reactions are grouped by the subsystem or pathway that their identifiers have in BiGG, VMH, KEGG or MetaCyc, so a group may be only a fragment of its pathway.

- 2 Geranylgeranyl diphosphate -> PPi + H+ + Prephytoene diphosphate in the cytosol. Geranylgeranyl-diphosphate:geranylgeranyl-diphosphate geranylgeranyltransferase (EC 2.5.1.32, 2.5.1.99), encoded by SAR11_RS00620.
- Prephytoene diphosphate -> PPi + H+ + 15-cis-Phytoene in the cytosol. prephytoene diphosphate:geranylgeranyl-diphosphate geranylgeranyltransferase (EC 2.5.1.32), encoded by SAR11_RS00620.
- Prephytoene diphosphate -> PPi + H+ + Phytoene in the cytosol. prephytoene diphosphate:geranylgeranyl-diphosphate geranylgeranyltransferase (EC 2.5.1.32), encoded by SAR11_RS00620.